Organism: Geodermatophilus poikilotrophus. Proteins placed by automatic annotation (unreviewed entries).

Sub-pathway: chorismate from D-erythrose 4-phosphate and phosphoenolpyruvate
Step 1 of 7: 3-deoxy-7-phosphoheptulonate synthase (EC 2.5.1.54). Genes: SAMN04488546_0821 (A0A1H9ZYD2), SAMN04488546_1200 (A0A1I0BD11)
  D-erythrose 4-phosphate + phosphoenolpyruvate + H2O = 7-phospho-2-dehydro-3-deoxy-D-arabino-heptonate + phosphate [RHEA:14717]
Step 2 of 7: 3-dehydroquinate synthase (EC 4.2.3.4). Genes: aroB (SAMN04488546_1032, A0A1I0AYJ5)
  7-phospho-2-dehydro-3-deoxy-D-arabino-heptonate = 3-dehydroquinate + phosphate [RHEA:21968]
Step 3 of 7: 3-dehydroquinate dehydratase (EC 4.2.1.10). Genes: aroQ (SAMN04488546_1031, A0A1I0AZB4)
  3-dehydroquinate = 3-dehydroshikimate + H2O [RHEA:21096]
Step 4 of 7: shikimate dehydrogenase (NADP(+)) (EC 1.1.1.25). Genes: aroE (SAMN04488546_0665, A0A1H9ZLC4)
  shikimate + NADP(+) = 3-dehydroshikimate + NADPH + H(+) [RHEA:17737]
Step 5 of 7: shikimate kinase (EC 2.7.1.71). Genes: aroK (SAMN04488546_1033, A0A1I0AYW3)
  shikimate + ATP = 3-phosphoshikimate + ADP + H(+) [RHEA:13121]
Step 6 of 7: 3-phosphoshikimate 1-carboxyvinyltransferase (EC 2.5.1.19). Genes: aroA (SAMN04488546_2982, A0A1I0FTZ8)
  3-phosphoshikimate + phosphoenolpyruvate = 5-O-(1-carboxyvinyl)-3-phosphoshikimate + phosphate [RHEA:21256]
Step 7 of 7: chorismate synthase (EC 4.2.3.5). Genes: aroC (SAMN04488546_1034, A0A1I0AYN4)
  5-O-(1-carboxyvinyl)-3-phosphoshikimate = chorismate + phosphate [RHEA:21020]

Pathway: chorismate biosynthesis (metabolic intermediate biosynthesis) in Geodermatophilus poikilotrophus.
